Organism: Mycolicibacterium peregrinum. Proteins placed by automatic annotation (unreviewed entries).

Sub-pathway: N(2)-acetyl-L-ornithine from L-glutamate
Step 1 of 4: amino-acid N-acetyltransferase (EC 2.3.1.1); glutamate N-acetyltransferase (EC 2.3.1.35). Genes: argJ (EJD98_31005, A0A4Z0HEC8)
  L-glutamate + acetyl-CoA = N-acetyl-L-glutamate + CoA + H(+) [RHEA:24292]
  N(2)-acetyl-L-ornithine + L-glutamate = N-acetyl-L-glutamate + L-ornithine [RHEA:15349]
Step 2 of 4: acetylglutamate kinase (EC 2.7.2.8). Genes: argB (EJD98_31010, A0A4Z0HJ49)
  N-acetyl-L-glutamate + ATP = N-acetyl-L-glutamyl 5-phosphate + ADP [RHEA:14629]
Step 3 of 4: N-acetyl-gamma-glutamyl-phosphate reductase (EC 1.2.1.38). Genes: argC (EJD98_31000, A0A4Z0HEF4)
  N-acetyl-L-glutamate 5-semialdehyde + phosphate + NADP(+) = N-acetyl-L-glutamyl 5-phosphate + NADPH + H(+) [RHEA:21588]
Step 4 of 4: acetylornithine transaminase (EC 2.6.1.11). Genes: argD (EJD98_31015, A0A4Z0HG86)
  N(2)-acetyl-L-ornithine + 2-oxoglutarate = N-acetyl-L-glutamate 5-semialdehyde + L-glutamate [RHEA:18049]

Sub-pathway: carbamoyl phosphate from bicarbonate
Step 1 of 1: carbamoyl-phosphate synthase (glutamine-hydrolyzing) (EC 6.3.5.5). Genes: carA (EJD98_14005, A0A4Z0HN95)
  hydrogencarbonate + L-glutamine + 2 ATP + H2O = carbamoyl phosphate + L-glutamate + 2 ADP + phosphate + 2 H(+) [RHEA:18633]
  L-glutamine + H2O = L-glutamate + NH4(+) [RHEA:15889]
Step 1 of 1: carbamoyl-phosphate synthase (glutamine-hydrolyzing) (EC 6.3.5.5); carbamoyl-phosphate synthase (ammonia) (EC 6.3.4.16). Genes: carB (EJD98_14010, A0A1X2BDJ4)
  hydrogencarbonate + L-glutamine + 2 ATP + H2O = carbamoyl phosphate + L-glutamate + 2 ADP + phosphate + 2 H(+) [RHEA:18633]
  hydrogencarbonate + NH4(+) + 2 ATP = carbamoyl phosphate + 2 ADP + phosphate + 2 H(+) [RHEA:18029]

Sub-pathway: L-arginine from L-ornithine and carbamoyl phosphate
Step 2 of 3: argininosuccinate synthase (EC 6.3.4.5). Genes: argG (EJD98_31030, A0A1X2AQS9)
  L-citrulline + L-aspartate + ATP = 2-(N(omega)-L-arginino)succinate + AMP + diphosphate + H(+) [RHEA:10932]
Step 3 of 3: argininosuccinate lyase (EC 4.3.2.1). Genes: argH (EJD98_31035, A0A1X2APY4)
  2-(N(omega)-L-arginino)succinate = fumarate + L-arginine [RHEA:24020]

Not placed at a step:
Other members. Genes: argR (EJD98_31025, A0A1A0W8T1)

Pathway: L-arginine biosynthesis (amino-acid biosynthesis) in Mycolicibacterium peregrinum.
